Ribosome - Halapricum desulfuricans
KEGG pathway hds03010
Organism: Halapricum desulfuricans (Prokaryotes > Archaea > Methanobacteriota > Halapricum)
Derived from the reference map by orthology, which does not show that the pathway is active here.
Class: Genetic Information Processing > Translation

Genes
- HSR122_0113: 16S ribosomal RNA [K01977]
- HSR122_1756: 16S ribosomal RNA [K01977]
- HSR122_0115: 23S ribosomal RNA [K01980]
- HSR122_1758: 23S ribosomal RNA [K01980]
- HSR122_0116: 5S ribosomal RNA [K01985]
- HSR122_1759: 5S ribosomal RNA [K01985]
- rps1a (HSR122_1040): Ribosomal protein S3AE [K02984]
- rps4a (HSR122_1118): Ribosomal protein S4E [K02987]
- rps6a (HSR122_2373): Ribosomal protein S6E/S10 [K02991]
- rps8a (HSR122_2779): Ribosomal protein S8E [K02995]
- rps17a (HSR122_1777): Ribosomal protein S17E [K02962]
- rps19a (HSR122_1659): Ribosomal protein S19E (S16A) [K02966]
- rps24a (HSR122_2390): Ribosomal protein S24E [K02974]
- rps27a (HSR122_1163): Ribosomal protein S27E [K02978]
- rps27ae (HSR122_2389): Ribosomal protein S27AE [K02977]
- rps28a (HSR122_0557): Ribosomal protein S28E/S33 [K02979]
- rpsB (HSR122_2651): Ribosomal protein S2 [K02967]
- rpsC (HSR122_1124): Ribosomal protein S3 [K02982]
- rpsD (HSR122_2661): Ribosomal protein S4 or related protein [K02986]
- rpsE (HSR122_1110): Ribosomal protein S5 [K02988]
- rpsG (HSR122_0430): Ribosomal protein S7 [K02992]
- rpsH (HSR122_1115): Ribosomal protein S8 [K02994]
- rpsI (HSR122_2655): Ribosomal protein S9 [K02996]
- rpsJ2 (HSR122_2827): Ribosomal protein S10 [K02946]
- rpsK (HSR122_2660): Ribosomal protein S11 [K02948]
- rpsL (HSR122_0429): Ribosomal protein S12 [K02950]
- rpsM (HSR122_2662): Ribosomal protein S13 [K02952]
- rpsN (HSR122_1116): Ribosomal protein S14 [K02954]
- rpsO (HSR122_1037): Ribosomal protein S15P [K02956]
- rpsQ (HSR122_1121): Ribosomal protein S17 [K02961]
- rpsS (HSR122_1126): Ribosomal protein S19 [K02965]
- rplD (HSR122_1129): Ribosomal protein L4 [K02930]
- rpl7Ae (HSR122_0558): Ribosomal protein L7AE [K02936]
- rplP (HSR122_1873): Ribosomal protein L10AE/L16 [K02866]
- rpl15a (HSR122_1543): Ribosomal protein L15E [K02877]
- rpl18a (HSR122_2657): Ribosomal protein L18E [K02883]
- rpl20a (HSR122_1201): Ribosomal protein L20A (L18A) [K02944]
- rpl19a (HSR122_1112): Ribosomal protein L19E [K02885]
- rpl21a (HSR122_0032): Ribosomal protein L21E [K02889]
- rpl31a (HSR122_1917): Ribosomal protein L31E [K02910]
- rpl32 (HSR122_1113): Ribosomal protein L32E [K02912]
- rpl37a (HSR122_1692): Ribosomal protein L37E [K02922]
- rpl43a (HSR122_1226): Ribosomal protein L37AE/L43A [K02921]
- rpl39 (HSR122_1916): Ribosomal protein L39E [K02924]
- rpl40a (HSR122_2961): Ribosomal protein L40E [K02927]
- rpl42a (HSR122_1164): Ribosomal protein L44E [K02929]
- rplA (HSR122_1028): Ribosomal protein L1 [K02863]
- rplB (HSR122_1127): Ribosomal protein L2 [K02886]
- rplC (HSR122_1130): Ribosomal protein L3 [K02906]
- rplE (HSR122_1117): Ribosomal protein L5 [K02931]
- rplF (HSR122_1114): Ribosomal protein L6P [K02933]
- rplJ (HSR122_1027): Ribosomal protein L10 [K02864]
- rplK (HSR122_1277): Ribosomal protein L11 [K02867]
- rpp1a (HSR122_1026): Ribosomal protein L12E/L44/L45/RPP1/RPP2 [K02869]
- rplM (HSR122_2656): Ribosomal protein L13 [K02871]
- rplN (HSR122_1120): Ribosomal protein L14 [K02874]
- rplO (HSR122_1108): Ribosomal protein L15 [K02876]
- rplR (HSR122_1111): Ribosomal protein L18 [K02881]
- rplV (HSR122_1125): Ribosomal protein L22 [K02890]
- rplW (HSR122_1128): Ribosomal protein L23 [K02892]
- rplX (HSR122_1119): Ribosomal protein L24 [K02895]
- rpmC (HSR122_1123): Ribosomal protein L29 [K02904]
- rpmD (HSR122_1109): Ribosomal protein L30 [K02907]
